Organism: Beta vulgaris
Source: MapMan bin assignment (PLAZA 5.0)

Genes assigned to this bin (1):
- EL10Ac6g14519

MapMan bin: RNA processing > RNA surveillance > mRNA deadenylation-dependent decay > mRNA decapping complex > regulatory component DCP5
Identifier: 16.4.2.2.3
Parent bin: RNA processing > RNA surveillance > mRNA deadenylation-dependent decay > mRNA decapping complex
